Organism: Homo sapiens

Components:
- F2RL1 (Proteinase-activated receptor 2, UniProt P55085)
- TEX2 (Testis-expressed protein 2, UniProt Q8IWB9)
- DNAJB14 (DnaJ homolog subfamily B member 14, UniProt Q8TBM8)

hu.MAP: huMAP3_01854.1
Evidence: machine learning method evidence used in automatic assertion (ECO:0008004)

Complex: Predicted complex DNAJB14-F2RL1-TEX2
Complex Portal accession: CPX-11351